Urea degradation in Pelagimonas phthalicica

Class: Nitrogen metabolism. Proteins placed by automatic annotation (unreviewed entries).

Sub-pathway: CO(2) and NH(3) from urea (urease route)
Step 1 of 1: urease (EC 3.5.1.5). Genes: ureB (TRP8649_01503, A0A238J9Q7), ureC1 (TRP8649_01504, A0A238J9Y5), ureA (TRP8649_01501, A0A238JC28)
  urea + 2 H2O + H(+) = hydrogencarbonate + 2 NH4(+) [RHEA:20557]
